Two-component system - Halostagnicola larsenii
KEGG pathway hlr02020
Organism: Halostagnicola larsenii (Prokaryotes > Archaea > Methanobacteriota > Halostagnicola)
Derived from the reference map by orthology, which does not show that the pathway is active here.
Class: Environmental Information Processing > Signal transduction

[Interactions and regulation (reference wiring, genes placed by orthology)]
  The complex of HALLA_16575 [cheA] + HALLA_06510 [mcp] group (HALLA_06510 [mcp], HALLA_07170 [mcp], HALLA_08415 [mcp], HALLA_15980 [mcp], HALLA_16630 [mcp], HALLA_18050 [mcp]) + HALLA_16555 [cheW] activates HALLA_18040 [cheY] and HALLA_16560 [cheB] by phosphorylation.
  HALLA_16560 [cheB] inhibits HALLA_06510 [mcp] group by demethylation.
  HALLA_17770 [cheR] activates HALLA_06510 [mcp] group by methylation.

[Genes]
  HALLA_00325: hypothetical protein [K01077; EC 3.1.3.1]
  HALLA_01380: alkaline phosphatase [K01113; EC 3.1.3.1]
  HALLA_03335: phosphate ABC transporter substrate-binding protein [K02040]
  HALLA_03430: phosphate ABC transporter substrate-binding protein [K02040]
  HALLA_02510: hypothetical protein [K07793]
  HALLA_04685: C4-dicarboxylate ABC transporter permease [K07793]
  HALLA_04680: hypothetical protein [K07794]
  HALLA_04660: hypothetical protein [K07795]
  HALLA_14995: cytochrome oxidase assembly protein [K02259; EC 1.17.99.9]
  HALLA_03955: beta-fructofuranosidase [K00692; EC 2.4.1.10]
  HALLA_10290: citryl-CoA lyase [K01644; EC 4.1.3.34]
  HALLA_12575: triphosphoribosyl-dephospho-CoA synthase [K05966; EC 2.4.2.52]
  HALLA_16735: glutamine synthetase [K01915; EC 6.3.1.2]
  HALLA_01950: 3-ketoacyl-CoA thiolase [K00626; EC 2.3.1.9]
  HALLA_02265: acetyl-CoA acyltransferase [K00626; EC 2.3.1.9]
  HALLA_02545: 3-ketoacyl-CoA thiolase [K00626; EC 2.3.1.9]
  HALLA_04740: 3-ketoacyl-CoA thiolase [K00626; EC 2.3.1.9]
  HALLA_07960: 3-ketoacyl-CoA thiolase [K00626; EC 2.3.1.9]
  HALLA_10925: 3-ketoacyl-CoA thiolase [K00626; EC 2.3.1.9]
  HALLA_17770: chemotaxis protein CheR [K00575; EC 2.1.1.80]
  HALLA_06510: chemotaxis protein [K03406]
  HALLA_07170: methyl-accepting chemotaxis protein [K03406]
  HALLA_08415: histidine kinase [K03406]
  HALLA_15980: chemotaxis protein [K03406]
  HALLA_16630: methyl-accepting chemotaxis protein [K03406]
  HALLA_18050: chemotaxis protein [K03406]
  HALLA_16555: chemotaxis protein CheW [K03408]
  HALLA_16575: chemotaxis protein CheA [K03407; EC 2.7.13.3]
  HALLA_18040: chemotaxis protein CheY [K03413]
  HALLA_16560: chemotaxis protein [K03412; EC 3.1.1.61, 3.5.1.44]
  HALLA_16970: cytochrome D oxidase subunit I [K00425; EC 7.1.1.7]
  HALLA_16975: cytochrome D oxidase subunit II [K00426; EC 7.1.1.7]
  HALLA_13145: UDP-N-acetylglucosamine 2-epimerase [K01791; EC 5.1.3.14]
  HALLA_01325: hypothetical protein [K01179; EC 3.2.1.4]
